Arginine and proline metabolism in Mycobacterium goodii X7B
Subsystem of EMBL GEMs Mycobacterium goodii X7B, a genome-scale metabolic model of Mycobacterium goodii X7B. It holds 35 reactions and 48 genes.
The model file names no subsystems; reactions are grouped by the subsystem or pathway that their identifiers have in BiGG, VMH, KEGG or MetaCyc, so a group may be only a fragment of its pathway.

reaction | equation | compartment | EC | gene rule | PMID
Acetylornithine deacetylase | N2-Acetyl-L-ornithine + H2O => Acetate + Ornithine | cytosol | 3.5.1.16 | WP_049747410.1 | -
Ornithine carbamoyltransferase | Carbamoyl phosphate + Ornithine <=> L-Citrulline + H+ + Phosphate | cytosol | 2.1.3.3 | WP_049746419.1 | -
Argininosuccinate synthase | L-Aspartate + ATP + L-Citrulline => AMP + N(omega)-(L-Arginino)succinate + H+ + Diphosphate | cytosol | 6.3.4.5 | WP_049746421.1 | -
Argininosuccinate lyase | N(omega)-(L-Arginino)succinate <=> L-Arginine + Fumarate | cytosol | 4.3.2.1 | WP_049746422.1 | -
Arginine decarboxylase | L-Arginine + H+ => Agmatine + CO2 | cytosol | 4.1.1.19 | WP_049744266.1 | -
Agmatinase | Agmatine + H2O => Putrescine + Urea | cytosol | 3.5.3.11 | WP_049746597.1 or WP_049748407.1 or WP_083453198.1 | -
Putrescine Transaminase | 2-Oxoglutarate + Putrescine => 4-Aminobutanal + L-Glutamate | cytosol | 2.6.1.82 | WP_049744275.1 or WP_049747414.1 | -
Aminobutyraldehyde dehydrogenase | 4-Aminobutanal + H2O + NAD+ => 4-Aminobutanoate + 2 H+ + NADH | cytosol | 1.2.1.3 | WP_049744974.1 or WP_049746191.1 | -
4-aminobutyrate transaminase | 4-Aminobutanoate + 2-Oxoglutarate => L-Glutamate + Succinic semialdehyde | cytosol | 2.6.1.19 | WP_049743300.1 or WP_049743950.1 or WP_049747076.1 or WP_049747414.1 or WP_049747929.1 | -
N-acetylglutamate synthase | Acetyl-CoA + L-Glutamate => N-Acetyl-L-glutamate + CoA + H+ | cytosol | 2.3.1.1 | WP_049746416.1 or WP_049748067.1 or WP_049749048.1 | -
Acetylglutamate kinase | N-Acetyl-L-glutamate + ATP => N-Acetyl-L-glutamyl 5-phosphate + ADP | cytosol | 2.7.2.8 | WP_049746417.1 | -
N-acetyl-g-glutamyl-phosphate reductase | N-Acetyl-L-glutamate 5-semialdehyde + NADP+ + Phosphate <=> N-Acetyl-L-glutamyl 5-phosphate + H+ + NADPH | cytosol | 1.2.1.38 | WP_049746415.1 | -
Acetylornithine transaminase | N2-Acetyl-L-ornithine + 2-Oxoglutarate <=> N-Acetyl-L-glutamate 5-semialdehyde + L-Glutamate | cytosol | 2.6.1.11 | WP_049746418.1 or WP_049747438.1 | -
N-acetylornithine deacetylase | N-Acetyl-L-glutamate 5-semialdehyde + H2O => Acetate + L-Glutamate 5-semialdehyde | cytosol | - | WP_049747410.1 | -
L-glutamate 5-semialdehyde dehydratase (spontaneous) | L-Glutamate 5-semialdehyde => 1-Pyrroline-5-carboxylate + H+ + H2O | cytosol | - | none (spontaneous) | -
1-pyrroline-5-carboxylate dehydrogenase | 1-Pyrroline-5-carboxylate + 2 H2O + NAD+ => L-Glutamate + H+ + NADH | cytosol | 1.5.1.12 | WP_049745411.1 or WP_049745967.1 | -
Glutamate 5-kinase | ATP + L-Glutamate => ADP + L-Glutamate 5-phosphate | cytosol | 2.7.2.11 | WP_049745809.1 | -
Glutamate-5-semialdehyde dehydrogenase | L-Glutamate 5-phosphate + H+ + NADPH => L-Glutamate 5-semialdehyde + NADP+ + Phosphate | cytosol | 1.2.1.41 | WP_049745823.1 | -
Glutamate 5 semialdehyde dehydrogenase | L-Glutamate 5-phosphate + H+ + NADH => L-Glutamate 5-semialdehyde + NAD+ + Phosphate | cytosol | 1.2.1.41 | WP_049745823.1 | -
Pyrroline-5-carboxylate reductase | 1-Pyrroline-5-carboxylate + 2 H+ + NADPH => NADP+ + L-Proline | cytosol | 1.5.1.2 | WP_049742996.1 | -
Proline dehydrogenase | FAD + L-Proline => 1-Pyrroline-5-carboxylate + FADH2 + H+ | cytosol | 1.5.99.8 | WP_049745412.1 or WP_049745967.1 | -
Pyrroline-5-carboxylate reductase(nadh) | 1-Pyrroline-5-carboxylate + 2 H+ + NADH => NAD+ + L-Proline | cytosol | 1.5.99.8 | WP_049742996.1 | -
Gamma-hydroxybutyrate dehydrogenase (NADH) | H+ + NADH + Succinic semialdehyde <=> Gamma-hydroxybutyrate + NAD+ | cytosol | 1.1.1.61 | WP_049746241.1 | -
Succinate-semialdehyde dehydrogenase (NAD) | H2O + NAD+ + Succinic semialdehyde => 2 H+ + NADH + Succinate | cytosol | 1.2.1.24 | WP_049743842.1 or WP_049745125.1 or WP_049747413.1 or WP_049748516.1 or (WP_049743059.1 and WP_049745217.1) | -
Succinate-semialdehyde dehydrogenase (NADP) | H2O + NADP+ + Succinic semialdehyde => 2 H+ + NADPH + Succinate | cytosol | 1.2.1.79 | WP_049743059.1 or WP_049743372.1 or WP_049743842.1 or WP_049745217.1 or WP_049746145.1 or WP_049747413.1 or WP_049748516.1 or WP_049748975.1 or (WP_049743059.1 and WP_049745217.1) | -
Spermidine synthase | S-Adenosylmethioninamine + Putrescine => 5-Methylthioadenosine + H+ + Spermidine | cytosol | 2.5.1.16 | WP_049747519.1 | -
Methylthioadenosine nucleosidase | 5-Methylthioadenosine + H2O => 5-Methylthio-D-ribose + Adenine | cytosol | 3.2.2.9 | WP_049747939.1 | -
L Arginine pyruvate transaminase | L-Arginine + Pyruvate <=> L-Alanine + 2-Oxoarginine | cytosol | 2.6.1.84 | - | -
Oxoarginine decarboxylase | H+ + 2-Oxoarginine => CO2 + 4-Guanidinobutanal | cytosol | 4.1.1.75 | WP_049745930.1 | -
4 Guanidinobutanoate | H2O + NAD+ + 4-Guanidinobutanal => 2 H+ + NADH + 4 Guanidinobutanoate | cytosol | 1.2.1.54 | WP_049744474.1 | -
4-Guanidinobutanoate amidinohydrolase | H2O + 4 Guanidinobutanoate => 4-Aminobutanoate + Urea | cytosol | 3.5.3.7 | WP_049745931.1 | -
Ornithine transaminase | 2-Oxoglutarate + Ornithine => L-Glutamate + L-Glutamate 5-semialdehyde | cytosol | 2.6.1.13 | WP_049744275.1 or WP_049748200.1 | -
Adenosylmethionine decarboxylase | S-Adenosyl-L-methionine + H+ => S-Adenosylmethioninamine + CO2 | cytosol | 4.1.1.50 | - | -
Aminopeptidase (pro-gly) | H2O + L-Prolinylglycine => Glycine + L-Proline | cytosol | - | WP_049746017.1 | -
Carbamoyl-phosphate synthase (glutamine-hydrolysing) | 2 ATP + L-Glutamine + H2O + Bicarbonate => 2 ADP + Carbamoyl phosphate + L-Glutamate + 2 H+ + Phosphate | cytosol | 6.3.5.5 | WP_049746990.1 or WP_049746991.1 | -

Genes: WP_049743300.1, WP_049743950.1, WP_049747076.1, WP_049747414.1, WP_049747929.1, WP_049744974.1, WP_049746191.1, WP_049746417.1, WP_049746416.1, WP_049748067.1, WP_049749048.1, WP_049747410.1, WP_049746418.1, WP_049747438.1, WP_049746597.1, WP_049748407.1, WP_083453198.1, WP_049746415.1, WP_049746017.1, WP_049744266.1, WP_049746422.1, WP_049746421.1, WP_049746990.1, WP_049746991.1, WP_049745823.1, WP_049744474.1, WP_049746241.1, WP_049745809.1, WP_049745931.1, WP_049747939.1, WP_049745930.1, WP_049746419.1, WP_049744275.1, WP_049748200.1, WP_049745411.1, WP_049745967.1, WP_049742996.1, WP_049745412.1, WP_049747519.1, WP_049743842.1, WP_049745125.1, WP_049747413.1, WP_049748516.1, WP_049743059.1, WP_049745217.1, WP_049743372.1, WP_049746145.1, WP_049748975.1